# altered DNA modification pathway

Organism: Pan paniscus
Source: Rat Genome Database Pathway Ontology annotations
Evidence codes: ISO sequence orthology

A DNA modification pathway that deviates from what its normal course should be. Mutations in the writer, reader or eraser categories of DNA modification have been implicated in several developmental abnormalities and human malignancies.

Genes annotated directly (1):
- MBD4 (methyl-CpG binding domain 4, DNA glycosylase): ISO PMID:24004570

Identifier: PW:0001410
Parent terms: is a DNA modification pathway; is a altered chromatin modification pathway
